# Phenylalanine metabolism - Bordetella petrii
KEGG pathway bpt00360
Organism: Bordetella petrii (Prokaryotes > Bacteria > Betaproteobacteria > Bordetella)
The steps and any description are KEGG's general ones. This genome's genes are matched to them by orthology.
Class: Metabolism > Amino acid metabolism

[Phenylacetate degradation, phenylaxetate => acetyl-CoA/succinyl-CoA (module M00878, partly present)]
Step 1: Phenylacetic acid => Phenylacetyl-CoA. ATP + Phenylacetic acid + CoA <=> AMP + Diphosphate + Phenylacetyl-CoA (R02539, EC 6.2.1.30). Catalysed by phenylacetate-CoA ligase: paaK (Bpet1935).
Step 2: Phenylacetyl-CoA => 2-(1,2-Epoxy-1,2-dihydrophenyl)acetyl-CoA. Phenylacetyl-CoA + Oxygen + NADPH + H+ <=> 2-(1,2-Epoxy-1,2-dihydrophenyl)acetyl-CoA + H2O + NADP+ (R09838, EC 1.14.13.149). Catalysed by ring-1,2-phenylacetyl-CoA epoxidase subunit PaaA: paaA (Bpet1924); ring-1,2-phenylacetyl-CoA epoxidase subunit PaaB: paaB (Bpet1925); ring-1,2-phenylacetyl-CoA epoxidase subunit PaaC: paaC (Bpet1926); ring-1,2-phenylacetyl-CoA epoxidase subunit PaaD: paaD (Bpet1927); ring-1,2-phenylacetyl-CoA epoxidase subunit PaaE: paaE (Bpet1928).
Step 3: 2-(1,2-Epoxy-1,2-dihydrophenyl)acetyl-CoA <=> 2-Oxepin-2(3H)-ylideneacetyl-CoA (R09837, EC 5.3.3.18). Catalysed by 2-(1,2-epoxy-1,2-dihydrophenyl)acetyl-CoA isomerase: Bpet0373, Bpet0817, Bpet1212, paaG (Bpet1933).
Step 4: 2-Oxepin-2(3H)-ylideneacetyl-CoA => 3-Oxo-5,6-dehydrosuberyl-CoA semialdehyde. Reaction R09836. No gene is listed for this step.
Step 5: 3-Oxo-5,6-dehydrosuberyl-CoA semialdehyde => 3-Oxo-5,6-dehydrosuberyl-CoA. Reaction R09820. No gene is listed for this step.
Step 6: 3-Oxo-5,6-dehydrosuberyl-CoA => 5-Carboxy-2-pentenoyl-CoA. 3-Oxo-5,6-dehydrosuberyl-CoA + CoA <=> 5-Carboxy-2-pentenoyl-CoA + Acetyl-CoA (R09839, EC 2.3.1.223). Catalysed by 2-(1,2-epoxy-1,2-dihydrophenyl)acetyl-CoA isomerase: Bpet0373, Bpet0817, Bpet1212, paaG.
Step 7: 5-Carboxy-2-pentenoyl-CoA => (3S)-3-Hydroxyadipyl-CoA. 5-Carboxy-2-pentenoyl-CoA + H2O <=> (3S)-3-Hydroxyadipyl-CoA (R06942, EC 4.2.1.17). Catalysed by enoyl-CoA hydratase: Bpet0333.
Step 8: (3S)-3-Hydroxyadipyl-CoA => 3-Oxoadipyl-CoA. (3S)-3-Hydroxyadipyl-CoA + NAD+ <=> 3-Oxoadipyl-CoA + NADH + H+ (R06941, EC 1.1.1.157). Catalysed by 3-hydroxybutyryl-CoA dehydrogenase: paaH (Bpet0368), hbd (Bpet1243), Bpet2912, Bpet4524.
Step 9: 3-Oxoadipyl-CoA => Succinyl-CoA. Reaction R00829. No gene is listed for this step.

[Further reactions]
* trans-3-Hydroxycinnamate => trans-2,3-Dihydroxycinnamate. trans-3-Hydroxycinnamate + Oxygen + NADH + H+ <=> trans-2,3-Dihydroxycinnamate + H2O + NAD+ (R06787, EC 1.14.13.127). Catalysed by 3-(3-hydroxy-phenyl)propionate hydroxylase: Bpet0304, Bpet4008.
* 3-(3-Hydroxyphenyl)propanoic acid => 3-(2,3-Dihydroxyphenyl)propanoate. 3-(3-Hydroxyphenyl)propanoic acid + Oxygen + NADH + H+ <=> 3-(2,3-Dihydroxyphenyl)propanoate + H2O + NAD+ (R06786, EC 1.14.13.127). Catalysed by 3-(3-hydroxy-phenyl)propionate hydroxylase: Bpet0304, Bpet4008.
* Phenylacetyl-CoA => Phenylacetic acid. Phenylacetyl-CoA + H2O <=> Phenylacetic acid + CoA (R09840, EC 3.1.2.-). Catalysed by acyl-CoA thioesterase: paaI (Bpet1934).
* Phenylpyruvate <=> L-Phenylalanine. L-Phenylalanine + 2-Oxoglutarate <=> Phenylpyruvate + L-Glutamate (R00694, EC 2.6.1.1, 2.6.1.57, 2.6.1.9). Catalysed by aspartate aminotransferase: Bpet3801, aspC (Bpet4447); histidinol-phosphate aminotransferase: hisC1 (Bpet0137), hisC2 (Bpet1886), hisC3 (Bpet2024); aromatic-amino-acid transaminase: tyrB (Bpet2781).
* D-Phenylalanine => Phenylpyruvate. D-Phenylalanine + H2O + Quinone <=> Phenylpyruvate + Ammonia + Hydroquinone (R01374, EC 1.4.5.1). Catalysed by D-amino-acid dehydrogenase: Bpet0709, Bpet1992, Bpet2578, Bpet2614.
* Phenylpyruvate => 2-Hydroxyphenylacetate. Phenylpyruvate + Oxygen <=> 2-Hydroxyphenylacetate + CO2 (R01372, EC 1.13.11.27). Catalysed by 4-hydroxyphenylpyruvate dioxygenase: bllY (Bpet0681).
* D-Phenylalanine <=> Phenylpyruvate. D-Phenylalanine + 2-Oxoglutarate <=> Phenylpyruvate + D-Glutamate (R01582, EC 2.6.1.21). Catalysed by D-alanine transaminase: Bpet4806.
* 2-Phenylacetamide => Phenylacetic acid. 2-Phenylacetamide + H2O <=> Phenylacetic acid + Ammonia (R02540, EC 3.5.1.4). Catalysed by amidase: Bpet0288, Bpet3846.
* Phenethylamine <=> Phenylacetaldehyde. Phenethylamine + Oxygen + H2O <=> Phenylacetaldehyde + Ammonia + Hydrogen peroxide (R02613, EC 1.4.3.4). Catalysed by monoamine oxidase: Bpet4206.
* Phenylethyl alcohol <=> Phenylacetaldehyde. Phenylethyl alcohol + NAD+ <=> Phenylacetaldehyde + NADH + H+ (R02611, EC 1.1.1.90). Catalysed by aryl-alcohol dehydrogenase: areB (Bpet1387).

[Compounds on the reference map, across all species]
Pyruvate; Acetyl-CoA; Succinate; L-Phenylalanine; L-Tyrosine; Malonyl-CoA; Acetaldehyde; Succinyl-CoA; Fumarate; 4-Hydroxybenzoate; Phenylpyruvate; Benzoate; p-Coumaroyl-CoA; Caffeoyl-CoA; Feruloyl-CoA; trans-Cinnamate; Benzoyl-CoA; Phenylacetyl-CoA; 2-Hydroxy-2,4-pentadienoate; Phenylacetaldehyde; 2-Methylpropanoyl-CoA; 4-Hydroxyphenylacetate; 4-Hydroxy-3-methoxy-benzaldehyde; Salicylate; 4-Coumarate; 3-(2-Hydroxyphenyl)propanoate; Ephedrine; Hippurate; trans-2-Hydroxycinnamate; alpha-Oxo-benzeneacetic acid; 3-Oxoadipyl-CoA; D-Phenylalanine; 2-Phenylacetamide; 2-Hydroxy-3-phenylpropenoate; (+)-(1S,2S)-Pseudoephedrine; N-Acetyl-L-phenylalanine; 4-Hydroxy-2-oxopentanoate; 3-(2,3-Dihydroxyphenyl)propanoate; Phenylacetylglutamine; (R)-2-Methylimino-1-phenylpropan-1-ol; 2-Hydroxy-6-oxonona-2,4-diene-1,9-dioate; Phenethylamine; 3-Hydroxyphenylacetate; Phenylacetylglycine; Phenyllactate; N-Acetyl-D-phenylalanine; Phenylpropanoate; 2-Hydroxyphenylacetate; Phenylethyl alcohol; 2,6-Dihydroxyphenylacetate; Capsaicin; Phenylacetic acid; 4-Hydroxy-3-methoxyphenyl-beta-hydroxypropanoyl-CoA; D-Cathine; Cathinone; 3-(3-Hydroxyphenyl)propanoic acid; cis-3-(Carboxy-ethyl)-3,5-cyclo-hexadiene-1,2-diol; trans-3-Hydroxycinnamate; cis-3-(3-Carboxyethenyl)-3,5-cyclohexadiene-1,2-diol; trans-2,3-Dihydroxycinnamate; 2-Hydroxy-6-ketononatrienedioate; 5-Carboxy-2-pentenoyl-CoA; (3S)-3-Hydroxyadipyl-CoA; Phenylglyoxylyl-CoA; Vanillylamine; (-)-Norephedrine; Pyruvophenone; 8-Methyl-6-nonenoic acid; 3-Oxo-5,6-dehydrosuberyl-CoA; 3-Oxo-5,6-dehydrosuberyl-CoA semialdehyde; 2-Oxepin-2(3H)-ylideneacetyl-CoA; 2-(1,2-Epoxy-1,2-dihydrophenyl)acetyl-CoA
